A KEGG organism pathway
Organism: Citrobacter sp. TSA-1 (Prokaryotes > Bacteria > Enterobacteria > Citrobacter)
Projected from a reference pathway through KEGG orthologs, so not all of it need apply to this organism.

Reaction sequence 1
1. GTP => 2,5-Diamino-6-(5-phospho-D-ribosylamino)pyrimidin-4(3H)-one. GTP + 4 H2O <=> Formate + 2,5-Diamino-6-(5-phospho-D-ribosylamino)pyrimidin-4(3H)-one + 2 Orthophosphate (R00425, EC 3.5.4.25). Catalysed by GTP cyclohydrolase II: ribA (HF677_011015).
2. 2,5-Diamino-6-(5-phospho-D-ribosylamino)pyrimidin-4(3H)-one => 5-Amino-6-(5'-phosphoribosylamino)uracil. 2,5-Diamino-6-(5-phospho-D-ribosylamino)pyrimidin-4(3H)-one + H2O <=> 5-Amino-6-(5'-phosphoribosylamino)uracil + Ammonia (R03459, EC 3.5.4.26). Catalysed by diaminohydroxyphosphoribosylaminopyrimidine deaminase / 5-amino-6-(5-phosphoribosylamino)uracil reductase: ribD (HF677_017860).
3. 5-Amino-6-(5'-phosphoribosylamino)uracil => 5-Amino-6-(5'-phospho-D-ribitylamino)uracil. 5-Amino-6-(5'-phospho-D-ribitylamino)uracil + NADP+ <=> 5-Amino-6-(5'-phosphoribosylamino)uracil + NADPH + H+ (R03458, EC 1.1.1.193). Catalysed by diaminohydroxyphosphoribosylaminopyrimidine deaminase / 5-amino-6-(5-phosphoribosylamino)uracil reductase: ribD.
4. 5-Amino-6-(5'-phospho-D-ribitylamino)uracil => 5-Amino-6-(1-D-ribitylamino)uracil. 5-Amino-6-(5'-phospho-D-ribitylamino)uracil + H2O <=> 5-Amino-6-(1-D-ribitylamino)uracil + Orthophosphate (R07280, EC 3.1.3.104). Catalysed by FMN hydrolase / 5-amino-6-(5-phospho-D-ribitylamino)uracil phosphatase: HF677_015550; FMN hydrolase / 5-amino-6-(5-phospho-D-ribitylamino)uracil phosphatase: yigB (HF677_024495).
5. New starting compound: D-Ribulose 5-phosphate => L-3,4-Dihydroxybutan-2-one 4-phosphate. D-Ribulose 5-phosphate <=> L-3,4-Dihydroxybutan-2-one 4-phosphate + Formate (R07281, EC 4.1.99.12). Catalysed by 3,4-dihydroxy 2-butanone 4-phosphate synthase: ribB (HF677_003225).
6. 5-Amino-6-(1-D-ribitylamino)uracil + L-3,4-Dihydroxybutan-2-one 4-phosphate => 6,7-Dimethyl-8-(D-ribityl)lumazine. 5-Amino-6-(1-D-ribitylamino)uracil + L-3,4-Dihydroxybutan-2-one 4-phosphate <=> 6,7-Dimethyl-8-(D-ribityl)lumazine + 2 H2O + Orthophosphate (R04457, EC 2.5.1.78). Catalysed by 6,7-dimethyl-8-ribityllumazine synthase: ribE (HF677_017855).
7. 6,7-Dimethyl-8-(D-ribityl)lumazine => Riboflavin. 2 6,7-Dimethyl-8-(D-ribityl)lumazine <=> Riboflavin + 5-Amino-6-(1-D-ribitylamino)uracil (R00066, EC 2.5.1.9). Catalysed by riboflavin synthase: HF677_012515.
8. Riboflavin => FMN. ATP + Riboflavin <=> ADP + FMN (R00549, EC 2.7.1.26). Catalysed by riboflavin kinase / FMN adenylyltransferase: ribF (HF677_019830).
9. FMN => FAD. ATP + FMN <=> Diphosphate + FAD (R00161, EC 2.7.7.2). Catalysed by riboflavin kinase / FMN adenylyltransferase: ribF.

Further reactions
- FMN => Riboflavin. FMN + H2O <=> Riboflavin + Orthophosphate (R00548, EC 3.1.3.102, 3.1.3.2). Catalysed by 4-phytase / acid phosphatase: HF677_011420; acid phosphatase (class B): aphA (HF677_022010); FMN hydrolase / 5-amino-6-(5-phospho-D-ribitylamino)uracil phosphatase: HF677_015550; FMN hydrolase / 5-amino-6-(5-phospho-D-ribitylamino)uracil phosphatase: yigB.
- Riboflavin => Reduced riboflavin. Reduced riboflavin + NADP+ <=> Riboflavin + NADPH + H+ (R05707, EC 1.5.1.41). Catalysed by NAD(P)H-flavin reductase: fre (HF677_024625).
- FMN => Reduced FMN. Reduced FMN + NAD+ <=> FMN + NADH + H+ (R05705, EC 1.5.1.41). Catalysed by NAD(P)H-flavin reductase: fre.
- Dimethylallyl phosphate + Reduced FMN => Prenylated FMNH2. Dimethylallyl phosphate + Reduced FMN <=> Prenylated FMNH2 + Orthophosphate (R11225, EC 2.5.1.129). Catalysed by flavin prenyltransferase: HF677_007575.
- FMN => Reduced FMN. Reduced FMN + NADP+ <=> FMN + NADPH + H+ (R05706, EC 1.5.1.38). Catalysed by FMN reductase: ssuE (HF677_015155).
- Riboflavin => Reduced riboflavin. Reduced riboflavin + NAD+ <=> Riboflavin + NADH + H+ (R09750, EC 1.5.1.41). Catalysed by NAD(P)H-flavin reductase: fre.
- Dimethylallyl diphosphate => Dimethylallyl phosphate. Dimethylallyl diphosphate + H2O <=> Dimethylallyl phosphate + Orthophosphate (R12896, EC 3.6.1.-). Catalysed by ADP-ribose diphosphatase: nudF (HF677_003275); phosphatase NudJ: HF677_010150.
- Prenol => Dimethylallyl phosphate. Prenol + ATP <=> Dimethylallyl phosphate + ADP (R12897, EC 2.7.1.-). Catalysed by hydroxyethylthiazole kinase: thiM (HF677_008575).

Compounds on the reference map, across all species
FAD; GTP; FMN; D-Ribulose 5-phosphate; Dimethylallyl diphosphate; Riboflavin; Ribitol; Reduced riboflavin; 5-Amino-6-(5'-phosphoribosylamino)uracil; 2,5-Diamino-6-(5-phospho-D-ribosylamino)pyrimidin-4(3H)-one; FADH2; Prenol; Lumichrome; Reduced FMN; Dimethylbenzimidazole; 6,7-Dimethyl-8-(D-ribityl)lumazine; 5-Amino-6-(5'-phospho-D-ribitylamino)uracil; 5-Amino-6-(1-D-ribitylamino)uracil; 7-Hydroxy-6-methyl-8-ribityllumazine; L-3,4-Dihydroxybutan-2-one 4-phosphate; 2-Amino-5-formylamino-6-(5-phospho-D-ribosylamino)pyrimidin-4(3H)-one; 2,5-Diamino-6-(5-phospho-D-ribitylamino)pyrimidin-4(3H)-one; Dimethylallyl phosphate; Prenylated FMNH2

This pathway is Riboflavin metabolism - Citrobacter sp. TSA-1.
KEGG pathway cib00740
Class: Metabolism > Metabolism of cofactors and vitamins

Modules complete in this genome
- Riboflavin biosynthesis, plants and bacteria, GTP => riboflavin/FMN/FAD (M00125)

Related pathways
- Pentose phosphate pathway; Pentose and glucuronate interconversions; Purine metabolism; Porphyrin metabolism; Terpenoid backbone biosynthesis
